Lipoprotein biosynthesis (signal peptide cleavage) in Thermomicrobium roseum DSM 5159

Class: Protein modification. Proteins placed by automatic annotation (unreviewed entries).

Other members. Genes: lspA (trd_1033, B9L029)
